Phytohormone action > signalling peptides > CRP (cysteine-rich-peptide) category > STIG1-peptide activity > STIG1/GRI-precursor polypeptide
Oryza sativa Kitaake, MapMan bin assignment (PLAZA 5.0)

Identifier: 11.10.2.2.1
Parent bin: Phytohormone action > signalling peptides > CRP (cysteine-rich-peptide) category > STIG1-peptide activity

Genes assigned to this bin (4):
- OsKitaake01g102900
- OsKitaake05g092600
- OsKitaake05g092700
- OsKitaake05g092800
